# Cry2
Organism: Rattus norvegicus (translated from human by orthology)
Evidence: text mining, prediction, high-throughput screens or automatic expansion of pathway diagrams; not curated as such by hand
Identifier: A6HNH4

Text-mined or predicted regulation:
Transcription factors without a cited paper, each regulates transcription of Cry2: A0A8I5ZMQ8, Egr1, Ets1, Fos, Foxa1, Gata3, Hnf4a, Tfap2c [PAZAR, DoRothEA confidence D]; A6IXY6, A6K2T4, Rfx1 [ReMap, DoRothEA confidence D]; Ebf1 [ENCODE-proximal]